A KEGG organism pathway
Organism: Aricia agestis (brown argus) (Eukaryotes > Animals > Insects > Lepidoptera)
The steps and any description are KEGG's general ones. This genome's genes are matched to them by orthology.

Genes:
121734727: NPC intracellular cholesterol transporter 1 homolog 1b-like [K12385]
121735023: NPC intracellular cholesterol transporter 1 homolog 1b-like [K12385]
121727467: NPC intracellular cholesterol transporter 1-like [K12385]
Npc1a (121735478): NPC intracellular cholesterol transporter 1 isoform X1 [K12385]
Fas2 (121734671): fasciclin-2 isoform X1 [K06491]
121734808: fasciclin-2-like isoform X1 [K06491]

This pathway is Virion - Ebolavirus, Lyssavirus and Morbillivirus - Aricia agestis (brown argus).
KEGG pathway aage03265
Class: Genetic Information Processing > Information processing in viruses
